Organism: Rattus norvegicus

Receptors in cell-cell communication lists:
Cd93 (Complement component C1q receptor): listed by ConnectomeDB2025; inferred from the human pair; PMID 37333140
Igf1r (Insulin-like growth factor 1 receptor): listed by ConnectomeDB2025; inferred from the human pair; PMID 23250396
Lrp1 (Prolow-density lipoprotein receptor-related protein 1): listed by ConnectomeDB2025; inferred from the human pair; PMID 36028175

Ligand: Igfbp7